Glutathione metabolism in Belliella buryatensis

Class: Sulfur metabolism. Proteins placed by automatic annotation (unreviewed entries).

Member: glutathione gamma-glutamate hydrolase (EC 3.4.19.13); gamma-glutamyltransferase (EC 2.3.2.2). Genes: SAMN06295967_11020 (A0A239EM33)
  glutathione + H2O = L-cysteinylglycine + L-glutamate [RHEA:28807]
  an N-terminal (5-L-glutamyl)-[peptide] + an alpha-amino acid = 5-L-glutamyl amino acid + an N-terminal L-alpha-aminoacyl-[peptide] [RHEA:23904]
  an S-substituted glutathione + H2O = an S-substituted L-cysteinylglycine + L-glutamate [RHEA:59468]
